Organism: Streptomyces hundungensis. Proteins placed by automatic annotation (unreviewed entries).

Member: N-acetylmuramic acid 6-phosphate etherase (EC 4.2.1.126). Genes: murQ (DWB77_03555, A0A387HD55)
  N-acetyl-D-muramate 6-phosphate + H2O = N-acetyl-D-glucosamine 6-phosphate + (R)-lactate [RHEA:26410]

Pathway: N-acetylmuramate degradation (amino-sugar metabolism) in Streptomyces hundungensis.
